Organism: Pseudaquabacterium pictum. Proteins placed by automatic annotation (unreviewed entries).

Sub-pathway: pyridoxine 5'-phosphate from D-erythrose 4-phosphate
Step 3 of 5: phosphoserine transaminase (EC 2.6.1.52). Genes: serC (AQPW35_17340, A0A480AMQ8)
  4-(phosphooxy)-L-threonine + 2-oxoglutarate = (R)-3-hydroxy-2-oxo-4-phosphooxybutanoate + L-glutamate [RHEA:16573]
  O-phospho-L-serine + 2-oxoglutarate = 3-phosphooxypyruvate + L-glutamate [RHEA:14329]
Step 5 of 5: pyridoxine 5'-phosphate synthase (EC 2.6.99.2). Genes: pdxJ (AQPW35_26060, A0A480AUS6)
  3-amino-2-oxopropyl phosphate + 1-deoxy-D-xylulose 5-phosphate = pyridoxine 5'-phosphate + phosphate + 2 H2O + H(+) [RHEA:15265]

Pathway: pyridoxine 5'-phosphate biosynthesis (cofactor biosynthesis) in Pseudaquabacterium pictum.
